Protein glycosylation in Garicola koreensis

Class: Protein modification. Proteins placed by automatic annotation (unreviewed entries).

Other members. Genes: FHX47_000111 (A0A7W5XZT1)
